Organism: Photobacterium frigidiphilum. Proteins placed by automatic annotation (unreviewed entries).

Sub-pathway: UMP from uridine
Step 1 of 1: uridine/cytidine kinase (EC 2.7.1.48). Genes: udk (C9J12_00475, A0A2T3JRQ3)
  cytidine + ATP = CMP + ADP + H(+) [RHEA:24674]
  uridine + ATP = UMP + ADP + H(+) [RHEA:16825]

Sub-pathway: uracil from uridine (phosphorylase route)
Step 1 of 1: uridine phosphorylase (EC 2.4.2.3); pyrimidine-nucleoside phosphorylase (EC 2.4.2.2). Genes: C9J12_00225 (A0A2T3JQQ2)
  uridine + phosphate = alpha-D-ribose 1-phosphate + uracil [RHEA:24388]

Sub-pathway: UMP from uracil
Step 1 of 1: uracil phosphoribosyltransferase (EC 2.4.2.9). Genes: upp (C9J12_27730, A0A2T3J6N9)
  UMP + diphosphate = 5-phospho-alpha-D-ribose 1-diphosphate + uracil [RHEA:13017]

Pathway: UMP biosynthesis via salvage pathway (pyrimidine metabolism) in Photobacterium frigidiphilum.
